Tonsl
Organism: Mus musculus (translated from human by orthology)
Identifier: E9PZL7

Regulation collected from pathway and interaction resources:
1. Binding partners, no direction known: Asf1b [HINT, IntAct, SPIKE; PMID 17353931, 33961781, 17145710]